Organism: Mus musculus
Source: Rat Genome Database disease ontology annotations
Evidence codes: ISO sequence orthology

Genes annotated directly (1):
- Fhl1 (four and a half LIM domains 1): ISO from OMIM; ISO from ClinVar PMID:25741868

Disease: Uruguay faciocardiomusculoskeletal syndrome
A syndrome characterized by distinctive facial appearance, muscular hypertrophy, and cardiac ventricular hypertrophy that has material basis in hemizygous mutation in the FHL1 gene on chromosome Xq26.3.
Identifier: DOID:0112148
Synonyms: faciocardiomusculoskeletal syndrome, Uruguay type; FCMSU
Parent terms: is a cardiomyopathy; is a muscular disease; is a syndrome; is a Facies; is a Multiple Abnormalities
